L-methionine biosynthesis via de novo pathway in Anabarilius grahami

Class: Amino-acid biosynthesis. Proteins placed by automatic annotation (unreviewed entries).

Sub-pathway: L-methionine from L-homocysteine (MetH route)
Step 1 of 1: methionine synthase (EC 2.1.1.13). Genes: DPX16_14742 (A0A3N0XP51)
  (6S)-5-methyl-5,6,7,8-tetrahydrofolate + L-homocysteine = (6S)-5,6,7,8-tetrahydrofolate + L-methionine [RHEA:11172]

Not placed at a step:
Other members. Genes: DPX16_12570 (A0A3N0YKI6), DPX16_19900 (A0A3N0YWY3)
